Biosynthesis of enediyne antibiotics - Aminobacter sp. MSH1
KEGG pathway amih01059
Organism: Aminobacter sp. MSH1 (Prokaryotes > Bacteria > Alphaproteobacteria > Aminobacter)
Derived from the reference map by orthology, which does not show that the pathway is active here.
Class: Metabolism > Metabolism of terpenoids and polyketides

Genes
- CO731_00521: Soluble epoxide hydrolase [K21159]
